# Cellular respiration > glycolysis > cytosolic glycolysis > phosphofructokinase activities

Organism: Daucus carota
Source: MapMan bin assignment (PLAZA 5.0)

Cellular respiration > glycolysis > cytosolic glycolysis > phosphofructokinase activities > ATP-dependent phosphofructokinase (5):
DCAR_000769, DCAR_028637, DCAR_012020, DCAR_004458, DCAR_003070

Cellular respiration > glycolysis > cytosolic glycolysis > phosphofructokinase activities > pyrophosphate-dependent phosphofructokinase (5):
- DCAR_012926
- DCAR_013949
- DCAR_017621
- DCAR_027859
- DCAR_030888

Identifier: 2.1.1.1
Parent bin: Cellular respiration > glycolysis > cytosolic glycolysis
Child terms with annotated genes: Cellular respiration > glycolysis > cytosolic glycolysis > phosphofructokinase activities > ATP-dependent phosphofructokinase (5); Cellular respiration > glycolysis > cytosolic glycolysis > phosphofructokinase activities > pyrophosphate-dependent phosphofructokinase (5)
